Taurine and hypotaurine metabolism - Thermoanaerobacterium sp. RBIITD
KEGG pathway thed00430
Organism: Thermoanaerobacterium sp. RBIITD (Prokaryotes > Bacteria > Clostridia > Thermoanaerobacterium)
Projected from a reference pathway through KEGG orthologs, so not all of it need apply to this organism.
Only part of this genome's gene assignments is listed here.
Class: Metabolism > Metabolism of other amino acids

[Reactions]
Acetyl-CoA <=> Acetyl phosphate. Acetyl-CoA + Orthophosphate <=> CoA + Acetyl phosphate (R00230, EC 2.3.1.8). Catalysed by putative phosphotransacetylase: SAMN05660242_2436.

[Modules complete in this genome]
Phosphate acetyltransferase-acetate kinase pathway, acetyl-CoA => acetate (M00579)
